Organism: Nakamurella flava. Proteins placed by automatic annotation (unreviewed entries).

Member: phosphoenolpyruvate carboxykinase (GTP) (EC 4.1.1.32). Genes: pckG (FDO65_21780, A0A4U6Q830)
  oxaloacetate + GTP = phosphoenolpyruvate + GDP + CO2 [RHEA:10388]
Member: fructose-bisphosphatase (EC 3.1.3.11). Genes: glpX (FDO65_21885, A0A4U6Q835), glpX (FDO65_02490, A0A4U6QN39)
  beta-D-fructose 1,6-bisphosphate + H2O = beta-D-fructose 6-phosphate + phosphate [RHEA:11064]
Member: glucose-6-phosphate isomerase (EC 5.3.1.9). Genes: pgi (FDO65_01930, A0A4U6QJL3)
  alpha-D-glucose 6-phosphate = beta-D-fructose 6-phosphate [RHEA:11816]
Member: triose-phosphate isomerase (EC 5.3.1.1). Genes: FDO65_01345 (A0A4U6QJW6), tpiA (FDO65_03880, A0A4V6CSB2), FDO65_12145 (A0A4V6CT52)
  D-glyceraldehyde 3-phosphate = dihydroxyacetone phosphate [RHEA:18585]
Member: pyruvate carboxylase (EC 6.4.1.1). Genes: FDO65_05990 (A0A4U6QKX2)
  hydrogencarbonate + pyruvate + ATP = oxaloacetate + ADP + phosphate + H(+) [RHEA:20844]

Pathway: gluconeogenesis (carbohydrate biosynthesis) in Nakamurella flava.
